Pathway: Valine, leucine and isoleucine biosynthesis - Methylocystis heyeri
KEGG pathway mhey00290
Organism: Methylocystis heyeri (Prokaryotes > Bacteria > Alphaproteobacteria > Methylocystis)
The steps and any description are KEGG's general ones. This genome's genes are matched to them by orthology.
Class: Metabolism > Amino acid metabolism

## Valine/isoleucine biosynthesis, pyruvate => valine / 2-oxobutanoate => isoleucine (module M00019, complete in this genome)
1) Pyruvate => (S)-2-Acetolactate. (S)-2-Acetolactate + CO2 <=> 2 Pyruvate (R00226, EC 2.2.1.6). Catalysed by acetolactate synthase I/II/III large subunit: H2LOC_012795, H2LOC_020030, H2LOC_016100; acetolactate synthase I/III small subunit: ilvN (H2LOC_012790).
2) (S)-2-Acetolactate <=> 3-Hydroxy-3-methyl-2-oxobutanoic acid (R05071, EC 1.1.1.86). Catalysed by ketol-acid reductoisomerase: ilvC (H2LOC_012785).
3) 3-Hydroxy-3-methyl-2-oxobutanoic acid <=> (R)-2,3-Dihydroxy-3-methylbutanoate. (R)-2,3-Dihydroxy-3-methylbutanoate + NADP+ <=> 3-Hydroxy-3-methyl-2-oxobutanoic acid + NADPH + H+ (R04440, EC 1.1.1.86). Catalysed by ketol-acid reductoisomerase: ilvC.
* Alternative to steps 2-3: (S)-2-Acetolactate => (R)-2,3-Dihydroxy-3-methylbutanoate. (R)-2,3-Dihydroxy-3-methylbutanoate + NADP+ <=> (S)-2-Acetolactate + NADPH + H+ (R04439, EC 1.1.1.86). Catalysed by ketol-acid reductoisomerase: ilvC.
4) (R)-2,3-Dihydroxy-3-methylbutanoate => 3-Methyl-2-oxobutanoic acid. (R)-2,3-Dihydroxy-3-methylbutanoate <=> 3-Methyl-2-oxobutanoic acid + H2O (R04441, EC 4.2.1.9). Catalysed by dihydroxy-acid dehydratase: ilvD (H2LOC_009420).
5) 3-Methyl-2-oxobutanoic acid => L-Valine. L-Valine + 2-Oxoglutarate <=> 3-Methyl-2-oxobutanoic acid + L-Glutamate (R01214, EC 2.6.1.42). Catalysed by branched-chain amino acid aminotransferase: H2LOC_016165, H2LOC_004090.
6) New starting compound: 2-Oxobutanoate => (S)-2-Aceto-2-hydroxybutanoate. Pyruvate + 2-Oxobutanoate <=> (S)-2-Aceto-2-hydroxybutanoate + CO2 (R08648, EC 2.2.1.6). Catalysed by acetolactate synthase I/II/III large subunit: H2LOC_012795, H2LOC_020030, H2LOC_016100; acetolactate synthase I/III small subunit: ilvN.
7) (S)-2-Aceto-2-hydroxybutanoate <=> (R)-3-Hydroxy-3-methyl-2-oxopentanoate (R05069, EC 1.1.1.86). Catalysed by ketol-acid reductoisomerase: ilvC.
8) (R)-3-Hydroxy-3-methyl-2-oxopentanoate <=> (R)-2,3-Dihydroxy-3-methylpentanoate. (R)-2,3-Dihydroxy-3-methylpentanoate + NADP+ <=> (R)-3-Hydroxy-3-methyl-2-oxopentanoate + NADPH + H+ (R05068, EC 1.1.1.86). Catalysed by ketol-acid reductoisomerase: ilvC.
9) (R)-2,3-Dihydroxy-3-methylpentanoate => (S)-3-Methyl-2-oxopentanoic acid. (R)-2,3-Dihydroxy-3-methylpentanoate <=> (S)-3-Methyl-2-oxopentanoic acid + H2O (R05070, EC 4.2.1.9). Catalysed by dihydroxy-acid dehydratase: ilvD.
10) (S)-3-Methyl-2-oxopentanoic acid => L-Isoleucine. L-Isoleucine + 2-Oxoglutarate <=> (S)-3-Methyl-2-oxopentanoic acid + L-Glutamate (R02199, EC 2.6.1.42). Catalysed by branched-chain amino acid aminotransferase: H2LOC_016165, H2LOC_004090.

## Leucine biosynthesis, 2-oxoisovalerate => 2-oxoisocaproate (module M00432, complete in this genome)
1) 3-Methyl-2-oxobutanoic acid + Acetyl-CoA => alpha-Isopropylmalate. alpha-Isopropylmalate + CoA <=> Acetyl-CoA + 3-Methyl-2-oxobutanoic acid + H2O (R01213, EC 2.3.3.13). Catalysed by 2-isopropylmalate synthase: H2LOC_002985, H2LOC_020515.
2) alpha-Isopropylmalate <=> (2R,3S)-3-Isopropylmalate. alpha-Isopropylmalate <=> 2-Isopropylmaleate + H2O (R03968, EC 4.2.1.33). Catalysed by 3-isopropylmalate/(R)-2-methylmalate dehydratase large subunit: leuC (H2LOC_017805); 3-isopropylmalate/(R)-2-methylmalate dehydratase small subunit: leuD (H2LOC_019015). Then: (2R,3S)-3-Isopropylmalate <=> 2-Isopropylmaleate + H2O (R04001, EC 4.2.1.33). Catalysed by 3-isopropylmalate/(R)-2-methylmalate dehydratase large subunit: leuC; 3-isopropylmalate/(R)-2-methylmalate dehydratase small subunit: leuD.
3) (2R,3S)-3-Isopropylmalate => 4-Methyl-2-oxopentanoate. (2R,3S)-3-Isopropylmalate + NAD+ <=> (2S)-2-Isopropyl-3-oxosuccinate + NADH + H+ (R04426, EC 1.1.1.85). Catalysed by 3-isopropylmalate dehydrogenase: leuB (H2LOC_018685). Then: 4-Methyl-2-oxopentanoate + CO2 <=> (2S)-2-Isopropyl-3-oxosuccinate (R01652). Non-enzymatic.

## Isoleucine biosynthesis, pyruvate => 2-oxobutanoate (module M00535, partly present)
1) Pyruvate => (R)-2-Methylmalate. Reaction R07399. No gene is listed for this step.
2) (R)-2-Methylmalate => 2-Methylmaleate. (R)-2-Methylmalate <=> 2-Methylmaleate + H2O (R03896, EC 4.2.1.35). Catalysed by 3-isopropylmalate/(R)-2-methylmalate dehydratase large subunit: leuC; 3-isopropylmalate/(R)-2-methylmalate dehydratase small subunit: leuD.
3) 2-Methylmaleate => D-erythro-3-Methylmalate. 2-Methylmaleate + H2O <=> D-erythro-3-Methylmalate (R03898, EC 4.2.1.35). Catalysed by 3-isopropylmalate/(R)-2-methylmalate dehydratase large subunit: leuC; 3-isopropylmalate/(R)-2-methylmalate dehydratase small subunit: leuD.
4) D-erythro-3-Methylmalate => 2-Oxobutanoate. 2-Oxobutanoate + CO2 + NADH + H+ <=> D-erythro-3-Methylmalate + NAD+ (R00994, EC 1.1.1.85). Catalysed by 3-isopropylmalate dehydrogenase: leuB.

## Further reactions
* L-Leucine <=> 4-Methyl-2-oxopentanoate. L-Leucine + 2-Oxoglutarate <=> 4-Methyl-2-oxopentanoate + L-Glutamate (R01090, EC 2.6.1.42). Catalysed by branched-chain amino acid aminotransferase: H2LOC_016165, H2LOC_004090.

## Compounds on the reference map, across all species
Pyruvate; Acetyl-CoA; 2-Oxobutanoate; L-Leucine; 3-Methyl-2-oxobutanoic acid; L-Valine; L-Threonine; 4-Methyl-2-oxopentanoate; L-Isoleucine; (S)-3-Methyl-2-oxopentanoic acid; 2-Methylmaleate; alpha-Isopropylmalate; (R)-2-Methylmalate; 2-Isopropylmaleate; 3-Hydroxy-3-methyl-2-oxobutanoic acid; (2S)-2-Isopropyl-3-oxosuccinate; (R)-2,3-Dihydroxy-3-methylbutanoate; (2R,3S)-3-Isopropylmalate; (S)-2-Aceto-2-hydroxybutanoate; (R)-2,3-Dihydroxy-3-methylpentanoate; (S)-2-Acetolactate; D-erythro-3-Methylmalate; (R)-3-Hydroxy-3-methyl-2-oxopentanoate

## Modules complete in this genome
* Valine/isoleucine biosynthesis, pyruvate => valine / 2-oxobutanoate => isoleucine (M00019)
* Leucine biosynthesis, 2-oxoisovalerate => 2-oxoisocaproate (M00432)

## Related pathways
* Glycine, serine and threonine metabolism; Valine, leucine and isoleucine degradation; Pyruvate metabolism
